Organism: Erigeron canadensis
Source: MapMan bin assignment (PLAZA 5.0)

Genes assigned to this bin (4):
ECA246G3409, ECA246G1141, ECA233G4053, ECA232G1998

MapMan bin: Chromatin organisation > DNA methylation > RNA-directed DNA methylation (RdDM) pathway > non-canonical RdDM pathway > protein factor (NERD)
Identifier: 12.5.1.15.1
Parent bin: Chromatin organisation > DNA methylation > RNA-directed DNA methylation (RdDM) pathway > non-canonical RdDM pathway
